Phenylalanine, tyrosine and tryptophan biosynthesis - Thermococcus gammatolerans
KEGG pathway tga00400
Organism: Thermococcus gammatolerans (Prokaryotes > Archaea > Methanobacteriota > Thermococcus)
Projected from a reference pathway through KEGG orthologs, so not all of it need apply to this organism.
Class: Metabolism > Amino acid metabolism

## Shikimate pathway, phosphoenolpyruvate + erythrose-4P => chorismate (module M00022, complete in this genome)
(1) Phosphoenolpyruvate + D-Erythrose 4-phosphate => 2-Dehydro-3-deoxy-D-arabino-heptonate 7-phosphate. Phosphoenolpyruvate + D-Erythrose 4-phosphate + H2O <=> 2-Dehydro-3-deoxy-D-arabino-heptonate 7-phosphate + Orthophosphate (R01826, EC 2.5.1.54). Catalysed by 3-deoxy-7-phosphoheptulonate synthase: aroF (TGAM_1598).
(2) 2-Dehydro-3-deoxy-D-arabino-heptonate 7-phosphate => 3-Dehydroquinate. 2-Dehydro-3-deoxy-D-arabino-heptonate 7-phosphate <=> 3-Dehydroquinate + Orthophosphate (R03083, EC 4.2.3.4). Catalysed by 3-dehydroquinate synthase: aroB (TGAM_1597).
(3) 3-Dehydroquinate <=> 3-Dehydroshikimate. 3-Dehydroquinate <=> 3-Dehydroshikimate + H2O (R03084, EC 4.2.1.10). Catalysed by 3-dehydroquinate dehydratase I: aroD (TGAM_1596).
(4) 3-Dehydroshikimate <=> Shikimate. Shikimate + NADP+ <=> 3-Dehydroshikimate + NADPH + H+ (R02413, EC 1.1.1.25). Catalysed by shikimate dehydrogenase: aroE (TGAM_1595).
(5) Shikimate => Shikimate 3-phosphate. ATP + Shikimate <=> ADP + Shikimate 3-phosphate (R02412, EC 2.7.1.71). Catalysed by shikimate kinase: aroK (TGAM_1594).
(6) Shikimate 3-phosphate <=> 5-O-(1-Carboxyvinyl)-3-phosphoshikimate. Phosphoenolpyruvate + Shikimate 3-phosphate <=> Orthophosphate + 5-O-(1-Carboxyvinyl)-3-phosphoshikimate (R03460, EC 2.5.1.19). Catalysed by 3-phosphoshikimate 1-carboxyvinyltransferase: aroA (TGAM_1593).
(7) 5-O-(1-Carboxyvinyl)-3-phosphoshikimate => Chorismate. 5-O-(1-Carboxyvinyl)-3-phosphoshikimate <=> Chorismate + Orthophosphate (R01714, EC 4.2.3.5). Catalysed by chorismate synthase: aroC (TGAM_1592).

## Tyrosine biosynthesis, chorismate => HPP => tyrosine (module M00025, partly present)
(1) Chorismate <=> Prephenate (R01715, EC 5.4.99.5). Catalysed by chorismate mutase: cm (TGAM_1591).
(2) Prephenate <=> 3-(4-Hydroxyphenyl)pyruvate. Prephenate + NAD+ <=> 3-(4-Hydroxyphenyl)pyruvate + CO2 + NADH + H+ (R01728, EC 1.3.1.12). Catalysed by prephenate dehydrogenase: pdh (TGAM_1589).
(3) 3-(4-Hydroxyphenyl)pyruvate <=> L-Tyrosine. L-Tyrosine + 2-Oxoglutarate <=> 3-(4-Hydroxyphenyl)pyruvate + L-Glutamate (R00734, EC 2.6.1.1, 2.6.1.9). Catalysed by aspartate aminotransferase: aspC-2 (TGAM_1590), aspC-3 (TGAM_1838); histidinol-phosphate aminotransferase: hisC-1 (TGAM_0545), hisC-2 (TGAM_1614).

## Further reactions
* Indoleglycerol phosphate <=> L-Tryptophan. L-Serine + Indoleglycerol phosphate <=> L-Tryptophan + D-Glyceraldehyde 3-phosphate + H2O (R02722, EC 4.2.1.20). Catalysed by tryptophan synthase beta chain: trpB (TGAM_1811).
* Phenylpyruvate <=> L-Phenylalanine. L-Phenylalanine + 2-Oxoglutarate <=> Phenylpyruvate + L-Glutamate (R00694, EC 2.6.1.1, 2.6.1.9). Catalysed by aspartate aminotransferase: aspC-2, aspC-3; histidinol-phosphate aminotransferase: hisC-1, hisC-2.
* Indoleglycerol phosphate <=> Indole. Indoleglycerol phosphate <=> Indole + D-Glyceraldehyde 3-phosphate (R02340, EC 4.2.1.20). Catalysed by tryptophan synthase beta chain: trpB.
* Indole => L-Tryptophan. L-Serine + Indole <=> L-Tryptophan + H2O (R00674, EC 4.2.1.20). Catalysed by tryptophan synthase beta chain: trpB.

## Modules complete in this genome
* Shikimate pathway, phosphoenolpyruvate + erythrose-4P => chorismate (M00022)
